# IgSF CAM signaling - Postia placenta
KEGG pathway ppl04517
Organism: Postia placenta (Eukaryotes > Fungi > Basidiomycetes > Agaricomycetes)
Derived from the reference map by orthology, which does not show that the pathway is active here.
Only part of this genome's gene assignments is listed here.

## Interactions and regulation (reference wiring, genes placed by orthology)
  POSPLDRAFT_126101 [PRKCA] indirectly activates POSPLDRAFT_125584 [P38]/POSPLDRAFT_88616 [P38] and POSPLDRAFT_109357 [ERK]/POSPLDRAFT_116648 [ERK]/POSPLDRAFT_46675 [ERK].

## Genes
  POSPLDRAFT_126101: candidate protein kinase C [K02677; EC 2.7.11.13]
  POSPLDRAFT_109357: mitogen activated protein kinase [K04371; EC 2.7.11.24]
  POSPLDRAFT_116648: mitogen activated protein kinase-like protein [K04371; EC 2.7.11.24]
  POSPLDRAFT_46675: mitogen activated protein kinase-like protein [K04371; EC 2.7.11.24]
  POSPLDRAFT_125584: mitogen activated protein kinase [K04441; EC 2.7.11.24]
  POSPLDRAFT_88616: predicted protein [K04441; EC 2.7.11.24]
  POSPLDRAFT_22049: predicted protein [K06276; EC 2.7.11.1]
